EMBL GEMs Planobispora rosea ATCC 53733: Transport, Outer Membrane Porin
Organism: Planobispora rosea ATCC 53733
83 reactions and 4 genes.
The model file names no subsystems; reactions are grouped by the subsystem or pathway that their identifiers have in BiGG, VMH, KEGG or MetaCyc, so a group may be only a fragment of its pathway.

1. Acetate transport via diffusion (extracellular to periplasm)
   Acetate [extracellular space] <-> Acetate [periplasm]
   Genes: WP_068927556.1

2. Adenine transport via diffusion (extracellular to periplasm)
   Adenine [extracellular space] <-> Adenine [periplasm]

3. AMP transport via diffusion (extracellular to periplasm)
   AMP [extracellular space] <-> AMP [periplasm]

4. GlcNAc-anhMurNAc transport via diffusion (extracellular to periplasm)
   N-Acetyl-D-glucosamine(anhydrous)N-Acetylmuramic acid [extracellular space] <-> N-Acetyl-D-glucosamine(anhydrous)N-Acetylmuramic acid [periplasm]

5. L-arginine transport via diffusion (extracellular to periplasm)
   L-Arginine [extracellular space] <-> L-Arginine [periplasm]

6. Arsenite transport via diffusion (extracellular to periplasm)
   Arsenite [extracellular space] <-> Arsenite [periplasm]

7. Butanesulfonate transport via diffusion (extracellular to periplasm)
   Butanesulfonate [extracellular space] <-> Butanesulfonate [periplasm]
   Genes: WP_068927556.1

8. Butyrate transport via diffusion (extracellular to periplasm)
   Butyrate (n-C4:0) [extracellular space] <-> Butyrate (n-C4:0) [periplasm]
   Genes: WP_068927556.1

9. Calcium (Ca+2) transport via diffusion (extracellular to periplasm), EC 3.6.3.8
   Calcium [extracellular space] <-> Calcium [periplasm]
   Genes: WP_068927556.1

10. Cadmium (Cd+2) transport via diffusion (extracellular to periplasm)
   Cadmium [extracellular space] <-> Cadmium [periplasm]
   Genes: WP_068927556.1

11. Cellobiose transport transport via diffusion extracellular to periplasm
   Cellobiose [extracellular space] <-> Cellobiose [periplasm]
   Genes: WP_068925232.1

12. Cellobiose transport via permease
   Cellobiose [periplasm] -> Cellobiose [cytosol]

13. Chloride (Cl-1) transport via diffusion (extracellular to periplasm)
   Chloride [extracellular space] <-> Chloride [periplasm]
   Genes: WP_068927556.1

14. CMP transport via diffusion (extracellular to periplasm)
   CMP [extracellular space] <-> CMP [periplasm]

15. CO2 transport via diffusion (extracellular to periplasm)
   CO2 [extracellular space] <-> CO2 [periplasm]
   Genes: WP_068927556.1

16. Cobalt (Co+2) transport via diffusion (extracellular to periplasm)
   Co2+ [extracellular space] <-> Co2+ [periplasm]
   Genes: WP_068927556.1

17. Copper (Cu+2) transport via diffusion (extracellular to periplasm)
   Cu2+ [extracellular space] <-> Cu2+ [periplasm]
   Genes: WP_068927556.1

18. Copper (Cu+1) transport via diffusion (extracellular to periplasm)
   Cu+ [extracellular space] <-> Cu+ [periplasm]
   Genes: WP_068927556.1

19. D-Alanine transport via diffusion (extracellular to periplasm)
   D-Alanine [extracellular space] <-> D-Alanine [periplasm]

20. DAMP transport via diffusion (extracellular to periplasm)
   DAMP [extracellular space] <-> DAMP [periplasm]

21. D-arabinose transport via diffusion (extracellular to periplasm)
   D Arabinose [extracellular space] <-> D Arabinose [periplasm]
   Genes: WP_068925232.1

22. Decanoate transport via diffusion (extracellular to periplasm)
   Decanoate (n-C10:0) [extracellular space] <-> Decanoate (n-C10:0) [periplasm]

23. DCMP transport via diffusion (extracellular to periplasm)
   DCMP [extracellular space] <-> DCMP [periplasm]

24. DGMP transport via diffusion (extracellular to periplasm)
   DGMP [extracellular space] <-> DGMP [periplasm]

25. D-lactate transport via diffusion (extracellular to periplasm)
   D-Lactate [extracellular space] <-> D-Lactate [periplasm]

26. DTMP transport via diffusion (extracellular to periplasm)
   DTMP [extracellular space] <-> DTMP [periplasm]

27. Ethanesulfonate transport via diffusion (extracellular to periplasm)
   Ethanesulfonate [extracellular space] <-> Ethanesulfonate [periplasm]
   Genes: WP_068927556.1

28. Ethanol transport via diffusion (extracellular to periplasm)
   Ethanol [extracellular space] <-> Ethanol [periplasm]
   Genes: WP_068927556.1

29. Iron (II) transport via diffusion (extracellular to periplasm)
   Fe2+ [extracellular space] <-> Fe2+ [periplasm]
   Genes: WP_068927556.1

30. Iron (III) transport via diffusion (extracellular to periplasm)
   Fe3+ [extracellular space] <-> Fe3+ [periplasm]
   Genes: WP_068927556.1

31. Formate transport via diffusion (extracellular to periplasm)
   Formate [extracellular space] <-> Formate [periplasm]
   Genes: WP_068927556.1

32. Glycero-3-phosphocholine transport via diffusion (extracellular to periplasm)
   Sn-Glycero-3-phosphocholine [extracellular space] <-> Sn-Glycero-3-phosphocholine [periplasm]

33. Glycero-3-phosphoethanolamine transport via diffusion (extracellular to periplasm)
   Sn-Glycero-3-phosphoethanolamine [extracellular space] <-> Sn-Glycero-3-phosphoethanolamine [periplasm]

34. Glycero-3-phospho-1-inositol transport via diffusion (extracellular to periplasm)
   Sn-Glycero-3-phospho-1-inositol [extracellular space] <-> Sn-Glycero-3-phospho-1-inositol [periplasm]

35. Glycerophosphserine transport via diffusion (extracellular to periplasm)
   Glycerophosphoserine [extracellular space] <-> Glycerophosphoserine [periplasm]

36. D-galacturonate transport via diffusion (extracellular to periplasm)
   D-Galacturonate [extracellular space] <-> D-Galacturonate [periplasm]
   Genes: WP_068927556.1

37. D-glucuronat transport via diffusion (extracellular to periplasm)
   D-Glucuronate [extracellular space] <-> D-Glucuronate [periplasm]
   Genes: WP_068927556.1

38. L-glutamate transport via diffusion (extracellular to periplasm)
   L-Glutamate [extracellular space] <-> L-Glutamate [periplasm]

39. Glycerol transport via diffusion (extracellular to periplasm)
   Glycerol [extracellular space] <-> Glycerol [periplasm]
   Genes: WP_068927556.1

40. GMP transport via diffusion (extracellular to periplasm)
   GMP [extracellular space] <-> GMP [periplasm]

41. H2O transport via diffusion (extracellular to periplasm)
   H2O [extracellular space] <-> H2O [periplasm]
   Genes: WP_068922289.1 or WP_068927556.1 or WP_084779975.1 (can also be spontaneous)

42. Hydrogen transport via diffusion (extracellular to periplasm)
   H2 [extracellular space] <-> H2 [periplasm]
   Genes: WP_068927556.1

43. L-histidine transport via diffusion (extracellular to periplasm)
   L-Histidine [extracellular space] <-> L-Histidine [periplasm]

44. Proton transport via diffusion (extracellular to periplasm)
   H+ [extracellular space] <-> H+ [periplasm]
   Genes: WP_068927556.1

45. Hypoxanthine transport via diffusion (extracellular to periplasm)
   Hypoxanthine [extracellular space] <-> Hypoxanthine [periplasm]
   Genes: WP_068927556.1

46. L-isoleucine transport via diffusion (extracellular to periplasm)
   L-Isoleucine [extracellular space] <-> L-Isoleucine [periplasm]
   Genes: WP_068927556.1

47. IMP transport via diffusion (extracellular to periplasm)
   IMP [extracellular space] <-> IMP [periplasm]

48. Inositol transport via diffusion (extracellular to periplasm)
   Myo-Inositol [extracellular space] <-> Myo-Inositol [periplasm]

49. Isethionate transport via diffusion (extracellular to periplasm)
   Isethionic acid [extracellular space] <-> Isethionic acid [periplasm]
   Genes: WP_068927556.1

50. Potassium transport via diffusion (extracellular to periplasm)
   Potassium [extracellular space] <-> Potassium [periplasm]
   Genes: WP_068927556.1

51. L-leucine transport via diffusion (extracellular to periplasm)
   L-Leucine [extracellular space] <-> L-Leucine [periplasm]
   Genes: WP_068927556.1

52. L-lysine transport via diffusion (extracellular to periplasm)
   L-Lysine [extracellular space] <-> L-Lysine [periplasm]
   Genes: WP_068927556.1

53. Methanol transport via diffusion (extracellular to periplasm)
   Methanol [extracellular space] <-> Methanol [periplasm]
   Genes: WP_068927556.1

54. Magnesium (Mg+2) transport via diffusion (extracellular to periplasm)
   Magnesium [extracellular space] <-> Magnesium [periplasm]
   Genes: WP_068927556.1

55. Manganese (Mn+2) transport via diffusion (extracellular to periplasm)
   Mn2+ [extracellular space] <-> Mn2+ [periplasm]
   Genes: WP_068927556.1

56. Methanesulfonate transport via diffusion (extracellular to periplasm)
   Methanesulfonate [extracellular space] <-> Methanesulfonate [periplasm]
   Genes: WP_068927556.1

57. Sodium transport via diffusion (extracellular to periplasm)
   Sodium [extracellular space] <-> Sodium [periplasm]
   Genes: WP_068927556.1

58. Ammonia transport via diffusion (extracellular to periplasm)
   Ammonium [extracellular space] <-> Ammonium [periplasm]
   Genes: WP_068927556.1 (can also be spontaneous)

59. Nickel transport via diffusion (extracellular to periplasm)
   Nickel [extracellular space] <-> Nickel [periplasm]
   Genes: WP_068927556.1

60. Nitrite transport via diffusion (extracellular to periplasm)
   Nitrite [extracellular space] <-> Nitrite [periplasm]
   Genes: WP_068927556.1

61. Nitrate transport via diffusion (extracellular to periplasm)
   Nitrate [extracellular space] <-> Nitrate [periplasm]
   Genes: WP_068927556.1

62. Octanoate transport via diffusion (extracellular to periplasm)
   Octanoate (n-C8:0) [extracellular space] <-> Octanoate (n-C8:0) [periplasm]

63. Phosphate transport via diffusion (extracellular to periplasm)
   Phosphate [extracellular space] <-> Phosphate [periplasm]
   Genes: WP_068927556.1

64. Propionate transport via diffusion
   Propionate (n-C3:0) [extracellular space] <-> Propionate (n-C3:0) [periplasm]
   Genes: WP_068927556.1

65. L-Prolinylglycine transport via diffusion (extracellular to periplasm)
   L-Prolinylglycine [extracellular space] <-> L-Prolinylglycine [periplasm]

66. Psicoselysine transporter via diffusion (extracellular)
   Psicoselysine [extracellular space] <-> Psicoselysine [periplasm]

67. Putrescine transport via diffusion (extracellular to periplasm)
   Putrescine [extracellular space] <-> Putrescine [periplasm]

68. Pyruvate transport via diffusion (extracellular to periplasm)
   Pyruvate [extracellular space] <-> Pyruvate [periplasm]
   Genes: WP_068927556.1

69. Raffinose transport transport via diffusion extracellular to periplasm
   Raffinose [extracellular space] <-> Raffinose [periplasm]
   Genes: WP_068925232.1

70. Ribose transport via diffusion (extracellular to periplasm)
   D-Ribose [extracellular space] <-> D-Ribose [periplasm]

71. Salicin transport transport via diffusion extracellular to periplasm
   Salicin [extracellular space] <-> Salicin [periplasm]
   Genes: WP_068925232.1

72. Shikimate transport via diffusion (extracellular to periplasm)
   Shikimate [extracellular space] <-> Shikimate [periplasm]

73. Sulfate transport via diffusion (extracellular to periplasm)
   Sulfate [extracellular space] <-> Sulfate [periplasm]
   Genes: WP_068927556.1

74. Spermidine transport via diffusion (extracellular to periplasm)
   Spermidine [extracellular space] <-> Spermidine [periplasm]

75. Sulfoaceate transport via diffusion (extracellular to periplasm)
   Sulfoacetate [extracellular space] <-> Sulfoacetate [periplasm]
   Genes: WP_068927556.1

76. D-tartrate transport via diffusion (extracellular to periplasm)
   D-tartrate [extracellular space] <-> D-tartrate [periplasm]

77. Taurine transport via diffusion (extracellular to periplasm)
   Taurine [extracellular space] <-> Taurine [periplasm]
   Genes: WP_068927556.1

78. UMP transport via diffusion (extracellular to periplasm)
   UMP [extracellular space] <-> UMP [periplasm]

79. Uracil transport via diffusion (extracellular to periplasm)
   Uracil [extracellular space] <-> Uracil [periplasm]

80. L-valine transport via diffusion (extracellular to periplasm)
   L-Valine [extracellular space] <-> L-Valine [periplasm]
   Genes: WP_068927556.1

81. XMP transport via diffusion (extracellular to periplasm)
   Xanthosine 5'-phosphate [extracellular space] <-> Xanthosine 5'-phosphate [periplasm]

82. Xanthosine transport via diffusion (extracellular to periplasm)
   Xanthosine [extracellular space] <-> Xanthosine [periplasm]

83. Zinc (Zn+2) transport via diffusion (extracellular to periplasm)
   Zinc [extracellular space] <-> Zinc [periplasm]
   Genes: WP_068927556.1

Genes: WP_068927556.1, WP_068925232.1, WP_068922289.1, WP_084779975.1